Metabolic network metatlas_HumanGEM of Homo sapiens (Human): one group of reactions.

- (MAR11784): salsolinol [extracellular region] <=> salsolinol [cytoplasm]. Genes: SLC22A2
- (MAR10952): H+ [extracellular region] + Tryptophanyl-Threonyl-Tyrosine [extracellular region] <=> H+ [cytoplasm] + Tryptophanyl-Threonyl-Tyrosine [cytoplasm]. Genes: SLC15A1 or SLC15A2
- (MAR09017): NADPH [cytoplasm] => NADPH [nucleus]
- (MAR09639): alloxan [extracellular region] <=> alloxan [cytoplasm]
- (MAR05828): arginine [cytoplasm] + glycine [extracellular region] + Na+ [extracellular region] => arginine [extracellular region] + glycine [cytoplasm] + Na+ [cytoplasm]. Genes: SLC7A6
- (MAR02928): (6Z,9Z,12Z,15Z,18Z)-tetracosapentaenoylcarnitine [endoplasmic reticulum] + L-carnitine [cytoplasm] <=> (6Z,9Z,12Z,15Z,18Z)-tetracosapentaenoylcarnitine [cytoplasm] + L-carnitine [endoplasmic reticulum]. Genes: SLC22A5
- (MAR09666): phosphatidate-LD-PC pool [Golgi apparatus] => phosphatidate-LD-PC pool [cytoplasm]
- (MAR05003): cytidine [extracellular region] <=> cytidine [cytoplasm]. Genes: SLC29A1 or SLC29A2
- (MAR04622/MAR11248): 3-Hydroxy Trans7,10-Hexadecadienoyl Carnitine [extracellular region] <=> 3-Hydroxy Trans7,10-Hexadecadienoyl Carnitine [cytoplasm]
- (MAR09630): m3gacpail_prot heparan sulfate [endoplasmic reticulum] <=> m3gacpail_prot heparan sulfate [cytoplasm]
- (MAR08934): ATP [cytoplasm] + H2O [cytoplasm] + prostaglandin E1 [cytoplasm] => ADP [cytoplasm] + H+ [cytoplasm] + Pi [cytoplasm] + prostaglandin E1 [extracellular region]. Genes: ABCC4
- (MAR12405): 4-OH-midazolam [extracellular region] <=> 4-OH-midazolam [cytoplasm]
- (MAR09873): betaine [extracellular region] + chloride [extracellular region] + Na+ [extracellular region] <=> betaine [cytoplasm] + chloride [cytoplasm] + Na+ [cytoplasm]. Genes: SLC6A12
- (MAR10052): phosphatidate-LD-PC pool [cytoplasm] <=> phosphatidate-LD-PC pool [mitochondrion]
- (MAR08035): 4-nitrocatechol [extracellular region] <=> 4-nitrocatechol [cytoplasm]
- (MAR05779): Na+ [extracellular region] + threonine [cytoplasm] + valine [extracellular region] => Na+ [cytoplasm] + threonine [extracellular region] + valine [cytoplasm]. Genes: SLC7A6
- (MAR09200): zinc [endoplasmic reticulum] <=> zinc [cytoplasm]. Genes: SLC39A7
- (MAR12743): ibuprofen-R [extracellular region] <=> ibuprofen-R [cytoplasm]
- (MAR11611): ATP [cytoplasm] + H2O [cytoplasm] + 1-Palmitoleoylglycerophosphocholine (Delta 9) [cytoplasm] => ADP [cytoplasm] + H+ [cytoplasm] + Pi [cytoplasm] + 1-Palmitoleoylglycerophosphocholine (Delta 9) [extracellular region]. Genes: ABCA1 or ABCB4 or ATP10A or ATP8B1 or ATP8B2
- (MAR08053): 4-hydroxy-tolbutamide [extracellular region] <=> 4-hydroxy-tolbutamide [cytoplasm]
- (MAR11676): 1-Oleoylglycerophosphocholine (Delta 9) [extracellular region] => 1-Oleoylglycerophosphocholine (Delta 9) [cytoplasm]
- (MAR05454): chloride [extracellular region] + 2 Na+ [extracellular region] + taurine [extracellular region] => chloride [cytoplasm] + 2 Na+ [cytoplasm] + taurine [cytoplasm]. Genes: SLC6A6
- (MAR10923): H+ [extracellular region] + Threonyl-Phenylalanyl-Arginine [extracellular region] <=> H+ [cytoplasm] + Threonyl-Phenylalanyl-Arginine [cytoplasm]. Genes: SLC15A1 or SLC15A2
- (MAR06294): cis-aconitate [cytoplasm] + H+ [cytoplasm] + succinate [mitochondrion] => cis-aconitate [mitochondrion] + H+ [mitochondrion] + succinate [cytoplasm]. Genes: SLC25A1
- (MAR05785): Na+ [extracellular region] + serine [cytoplasm] + threonine [extracellular region] => Na+ [cytoplasm] + serine [extracellular region] + threonine [cytoplasm]. Genes: SLC7A6 or SLC1A5 or SLC1A4
- (MAR12241): HCO3- [extracellular region] + Glycodeoxycholic acid 3-sulfate [cytoplasm] <=> HCO3- [cytoplasm] + Glycodeoxycholic acid 3-sulfate [extracellular region]. Genes: SLCO1B3 or SLCO1B1
- (MAR10944): H+ [extracellular region] + Tryptophanyl-Methionyl-Valine [extracellular region] <=> H+ [cytoplasm] + Tryptophanyl-Methionyl-Valine [cytoplasm]. Genes: SLC15A1 or SLC15A2
- (MAR10366): methylmalonate [extracellular region] + Pi [cytoplasm] <=> methylmalonate [cytoplasm] + Pi [extracellular region]
- (MAR09667): n5m2masn [Golgi apparatus] <=> n5m2masn [cytoplasm]
- (MAR11610): ATP [cytoplasm] + H2O [cytoplasm] + 1-Oleoylglycerophosphocholine (Delta 9) [cytoplasm] => ADP [cytoplasm] + H+ [cytoplasm] + Pi [cytoplasm] + 1-Oleoylglycerophosphocholine (Delta 9) [extracellular region]. Genes: ABCA1 or ABCB4 or ATP10A or ATP8B1 or ATP8B2
- (MAR06866): beta-alanine [extracellular region] + H+ [extracellular region] => beta-alanine [cytoplasm] + H+ [cytoplasm]. Genes: SLC36A1
- (MAR00077): arachidonyl-CoA [peroxisome] <=> arachidonyl-CoA [cytoplasm]
- (MAR05922): isoleucine [cytoplasm] + lysine [extracellular region] => isoleucine [extracellular region] + lysine [cytoplasm]. Genes: SLC7A9 and SLC3A1 and SLC7A6
- (MAR05542): cysteine [extracellular region] + tyrosine [cytoplasm] <=> cysteine [cytoplasm] + tyrosine [extracellular region]. Genes: SLC7A5
- (MAR04852): AKG [cytoplasm] + malate [mitochondrion] <=> AKG [mitochondrion] + malate [cytoplasm]. Genes: SLC25A11
- (MAR05727): leucine [extracellular region] + Na+ [extracellular region] + tryptophan [cytoplasm] => leucine [cytoplasm] + Na+ [cytoplasm] + tryptophan [extracellular region]. Genes: SLC7A6
- (MAR11313): homocysteine [extracellular region] <=> homocysteine [cytoplasm]
- (MAR09646): G00083 [extracellular region] <=> G00083 [cytoplasm]
- (MAR09887): chloride [extracellular region] + glutamine [extracellular region] + Na+ [extracellular region] => chloride [cytoplasm] + glutamine [cytoplasm] + Na+ [cytoplasm]. Genes: CLTRN and SLC6A18
- (MAR12351): 2-hydroxy-atorvastatin-lactone / ortho-hydroxy-atorvastatin lactone [extracellular region] <=> 2-hydroxy-atorvastatin-lactone / ortho-hydroxy-atorvastatin lactone [cytoplasm]
- (MAR07651): estradiol-17beta 3-glucuronide [extracellular region] + HCO3- [cytoplasm] => estradiol-17beta 3-glucuronide [cytoplasm] + HCO3- [extracellular region]. Genes: SLCO1A2 or SLCO1B3 or SLCO4A1 or SLCO1B1 or SLCO1C1
- (MAR10776): H+ [extracellular region] + Aspartyl-Glutamate [extracellular region] <=> H+ [cytoplasm] + Aspartyl-Glutamate [cytoplasm]. Genes: SLC15A1 or SLC15A2
- (MAR07815): ATP [mitochondrion] + dTDP [cytoplasm] => ATP [cytoplasm] + dTDP [mitochondrion]. Genes: SLC25A19
- (MAR05960): histidine [extracellular region] + tryptophan [cytoplasm] => histidine [cytoplasm] + tryptophan [extracellular region]. Genes: SLC7A9 and SLC3A1 and SLC7A6
- (MAR05232): HDL remnant [extracellular region] => HDL remnant [lysosome]
- (MAR09001): 2-oxo-3-methylvalerate [extracellular region] <=> 2-oxo-3-methylvalerate [cytoplasm]
- (MAR12566): ATP [cytoplasm] + H2O [cytoplasm] + dehydro-gliclazide [cytoplasm] => ADP [cytoplasm] + H+ [cytoplasm] + Pi [cytoplasm] + dehydro-gliclazide [extracellular region]
- (MAR08972): glutamate [extracellular region] + Na+ [extracellular region] + proline [cytoplasm] => glutamate [cytoplasm] + Na+ [cytoplasm] + proline [extracellular region]. Genes: SLC1A4
- (MAR05738): alanine [cytoplasm] + Na+ [extracellular region] + proline [extracellular region] => alanine [extracellular region] + Na+ [cytoplasm] + proline [cytoplasm]. Genes: SLC7A6
- (MAR07556): chondroitin sulfate E (GalNAc4,6diS-GlcA) proteoglycan [extracellular region] => chondroitin sulfate E (GalNAc4,6diS-GlcA) proteoglycan [lysosome]
- (MAR07787): CTP [cytoplasm] => CTP [extracellular region]
- (MAR04738): 2-aminoadipate 6-semialdehyde [cytoplasm] + L-2-aminoadipate [mitochondrion] <=> 2-aminoadipate 6-semialdehyde [mitochondrion] + L-2-aminoadipate [cytoplasm]
- (MAR12402): 4-OH-midazolam-glucuronide [extracellular region] <=> 4-OH-midazolam-glucuronide [cytoplasm]
- (MAR10056): phosphatidate-LD-PS pool [endoplasmic reticulum] <=> phosphatidate-LD-PS pool [cytoplasm]
- (MAR05580): histidine [extracellular region] + lysine [cytoplasm] <=> histidine [cytoplasm] + lysine [extracellular region]. Genes: SLC7A5 or SLC7A6
- (MAR04455/MAR11237): 3-Hydroxy Butyryl Carnitine [extracellular region] <=> 3-Hydroxy Butyryl Carnitine [cytoplasm]
- (MAR00578): acyl-CoA pool [cytoplasm] => acyl-CoA pool [mitochondrion]
- (MAR06358): 2 Na+ [extracellular region] + uridine [extracellular region] => 2 Na+ [cytoplasm] + uridine [cytoplasm]. Genes: SLC28A3
- (MAR06498): Hexadecanediocacid [endoplasmic reticulum] <=> Hexadecanediocacid [cytoplasm]
- (MAR11357): 4-hydroxyphenyllactate [cytoplasm] + H+ [cytoplasm] <=> 4-hydroxyphenyllactate [mitochondrion] + H+ [mitochondrion]
- (MAR02823): L-carnitine [endoplasmic reticulum] + octadecenoylcarnitine(7) [cytoplasm] <=> L-carnitine [cytoplasm] + octadecenoylcarnitine(7) [endoplasmic reticulum]. Genes: SLC22A5
- (MAR08588): maltose [lysosome] <=> maltose [cytoplasm]
- (MAR06462): gamma-tocopherol [extracellular region] <=> gamma-tocopherol [cytoplasm]
- (MAR06445): 13-carboxy-gamma-tocotrienol [endoplasmic reticulum] => 13-carboxy-gamma-tocotrienol [cytoplasm]
- (MAR12975): pitavastatin-M13 [endoplasmic reticulum] <=> pitavastatin-M13 [cytoplasm]
- (MAR09663): mem2emgacpail_prot heparan sulfate [extracellular region] <=> mem2emgacpail_prot heparan sulfate [cytoplasm]
- (MAR08382): glucosaminyl-acylphosphatidylinositol [cytoplasm] => glucosaminyl-acylphosphatidylinositol [endoplasmic reticulum]
- (MAR07768): SAH [endoplasmic reticulum] <=> SAH [cytoplasm]
- (MAR10115): ATP [cytoplasm] + H2O [cytoplasm] + tauro-beta-muricholic acid [cytoplasm] => ADP [cytoplasm] + H+ [cytoplasm] + Pi [cytoplasm] + tauro-beta-muricholic acid [extracellular region]. Genes: ABCB11 or ABCC3
- (MAR08475): deoxycytidine [cytoplasm] <=> deoxycytidine [mitochondrion]. Genes: SLC29A1 or SLC29A2
- (MAR06533): 2 chloride [extracellular region] + hydroxide [cytoplasm] => 2 chloride [cytoplasm] + hydroxide [extracellular region]. Genes: SLC26A6
- (MAR08741): fumarate [cytoplasm] + sulfite [mitochondrion] <=> fumarate [mitochondrion] + sulfite [cytoplasm]. Genes: SLC25A10
- (MAR06331): oxalate [cytoplasm] + Pi [mitochondrion] => oxalate [mitochondrion] + Pi [cytoplasm]. Genes: SLC25A10
- (MAR07190): palmitoyl-CoA [endoplasmic reticulum] <=> palmitoyl-CoA [cytoplasm]. Genes: FABP1
- (MAR08041): umbelliferone [extracellular region] <=> umbelliferone [cytoplasm]
- (MAR10960): H+ [extracellular region] + Tyrosyl-Aspartyl-Arginine [extracellular region] <=> H+ [cytoplasm] + Tyrosyl-Aspartyl-Arginine [cytoplasm]. Genes: SLC15A1 or SLC15A2
- (MAR05982): asparagine [cytoplasm] + citrulline [extracellular region] => asparagine [extracellular region] + citrulline [cytoplasm]. Genes: SLC7A9 and SLC3A1 and SLC7A6
- (MAR05690): homoserine [cytoplasm] + Na+ [extracellular region] + phenylalanine [extracellular region] => homoserine [extracellular region] + Na+ [cytoplasm] + phenylalanine [cytoplasm]. Genes: SLC7A6
- (MAR04848): hypoxanthine [extracellular region] <=> hypoxanthine [cytoplasm]. Genes: SLC29A2
- (MAR04971): citrate [cytoplasm] + PEP [mitochondrion] <=> citrate [mitochondrion] + PEP [cytoplasm]. Genes: SLC25A1
- (MAR09929): azelaic acid [extracellular region] <=> azelaic acid [cytoplasm]
- (MAR08989): putrescine [extracellular region] <=> putrescine [cytoplasm]
- (MAR05532): isoleucine [extracellular region] + tryptophan [cytoplasm] <=> isoleucine [cytoplasm] + tryptophan [extracellular region]. Genes: SLC7A5 or ABCA1
- (MAR05500): methionine [extracellular region] + serine [cytoplasm] <=> methionine [cytoplasm] + serine [extracellular region]. Genes: SLC7A5
- (MAR01910): ATP [endoplasmic reticulum] + cholesterol [endoplasmic reticulum] + H2O [endoplasmic reticulum] => ADP [endoplasmic reticulum] + cholesterol [cytoplasm] + H+ [endoplasmic reticulum] + Pi [endoplasmic reticulum]
- (MAR06214): GSH [extracellular region] + HCO3- [extracellular region] + noradrenaline [cytoplasm] <=> GSH [cytoplasm] + HCO3- [cytoplasm] + noradrenaline [extracellular region]. Genes: SLCO1A2 and SLCO1B3
- (MAR11700): ATP [cytoplasm] + H2O [cytoplasm] + Sm (D18:1/15:0), Sphingomyelin [cytoplasm] => ADP [cytoplasm] + H+ [cytoplasm] + Pi [cytoplasm] + Sm (D18:1/15:0), Sphingomyelin [extracellular region]. Genes: ABCC1 or ABCB1
- (MAR08677): L-carnitine [extracellular region] + Na+ [extracellular region] => L-carnitine [cytoplasm] + Na+ [cytoplasm]. Genes: SLC22A5 or SLC22A15 or SLC22A16
- (MAR12881): 1-hydroxy S-ibuprofen [endoplasmic reticulum] <=> 1-hydroxy S-ibuprofen [cytoplasm]
- (MAR00166): pentanoyl-CoA [cytoplasm] <=> pentanoyl-CoA [mitochondrion]
- (MAR05087): proline [cytoplasm] => proline [extracellular region]. Genes: SLC7A1 or SLC7A2 or SLC7A3 or SLC7A5 or SLC43A1 or SLC43A2 or SLC36A1 or SLC7A7 or SLC7A8
- (MAR11687): 1-Docosahexenoylglyceroethanolamine (Delta 4, 7, 10, 13, 16, 19), Lpe (22:6) [extracellular region] => 1-Docosahexenoylglyceroethanolamine (Delta 4, 7, 10, 13, 16, 19), Lpe (22:6) [cytoplasm]
- (MAR10153): 6-oxo-prostaglandin F1alpha [endoplasmic reticulum] <=> 6-oxo-prostaglandin F1alpha [cytoplasm]
- (MAR10896): H+ [extracellular region] + Prolyl-Cysteine [extracellular region] <=> H+ [cytoplasm] + Prolyl-Cysteine [cytoplasm]. Genes: SLC15A1 or SLC15A2
- (MAR05957): glutamine [cytoplasm] + histidine [extracellular region] => glutamine [extracellular region] + histidine [cytoplasm]. Genes: SLC7A9 and SLC3A1 and SLC7A6
- (MAR09610): Na+ [extracellular region] + succinate [extracellular region] => Na+ [cytoplasm] + succinate [cytoplasm]. Genes: SLC13A2
- (MAR09819): quinolinate [extracellular region] + sulfate [cytoplasm] <=> quinolinate [cytoplasm] + sulfate [extracellular region]. Genes: SLC22A6
- (MAR11979): 5-amino-2-oxopentanoic acid [extracellular region] <=> 5-amino-2-oxopentanoic acid [cytoplasm]
- (MAR05806): homoserine [extracellular region] + leucine [cytoplasm] + Na+ [extracellular region] => homoserine [cytoplasm] + leucine [extracellular region] + Na+ [cytoplasm]. Genes: SLC7A6
- (MAR07570): hyaluronate [extracellular region] => hyaluronate [lysosome]
- (MAR12573): ATP [cytoplasm] + H2O [cytoplasm] + 31-O-Desmethyl,19-Hydroxy,37, 39-Epoxy-tacrolimus [cytoplasm] => ADP [cytoplasm] + H+ [cytoplasm] + Pi [cytoplasm] + 31-O-Desmethyl,19-Hydroxy,37, 39-Epoxy-tacrolimus [extracellular region]
- (MAR05073): methionine [cytoplasm] => methionine [extracellular region]. Genes: (SLC3A2 and SLC7A8) or SLC7A1 or SLC7A2 or SLC7A3 or SLC7A5 or SLC43A1 or SLC43A2 or SLC36A1 or SLC7A7
- (MAR04915): CoA [peroxisome] <=> CoA [cytoplasm]
- (MAR06286): AKG [mitochondrion] + citrate [cytoplasm] + H+ [cytoplasm] => AKG [cytoplasm] + citrate [mitochondrion] + H+ [mitochondrion]. Genes: SLC25A1
- (MAR10100): ATP [cytoplasm] + H2O [cytoplasm] + taurodehydrocholic acid [cytoplasm] => ADP [cytoplasm] + H+ [cytoplasm] + Pi [cytoplasm] + taurodehydrocholic acid [extracellular region]. Genes: ABCB11 or ABCC3
- (MAR11493): 3-Hydroxy-3-Methyl-Glutarate [cytoplasm] => 3-Hydroxy-3-Methyl-Glutarate [extracellular region]
- (MAR04951): urea [cytoplasm] <=> urea [mitochondrion]. Genes: AQP9
- (MAR09824): dCMP [extracellular region] <=> dCMP [cytoplasm]
- (MAR09980): gamma-butyrobetaine [extracellular region] + H+ [extracellular region] <=> gamma-butyrobetaine [cytoplasm] + H+ [cytoplasm]
- (MAR11878): 24-hydroxycholesterol [cytoplasm] => 24-hydroxycholesterol [extracellular region]
- (MAR06299): arginine [cytoplasm] + H+ [mitochondrial membrane] + lysine [mitochondrion] => arginine [mitochondrion] + H+ [mitochondrion] + lysine [cytoplasm]. Genes: SLC25A2
- (MAR06439): gamma-tocotrienol [extracellular region] => gamma-tocotrienol [cytoplasm]
- (MAR00769): glucosylceramide pool [lysosome] <=> glucosylceramide pool [cytoplasm]
- (MAR04883): H2O [endoplasmic reticulum] <=> H2O [cytoplasm]
- (MAR08889): betaine [extracellular region] + 2 Na+ [extracellular region] => betaine [cytoplasm] + 2 Na+ [cytoplasm]. Genes: SLC6A12
- (MAR12773): Losartan [extracellular region] <=> Losartan [cytoplasm]
- (MAR08612): aquacob(III)alamin [extracellular region] => aquacob(III)alamin [cytoplasm]
- (MAR05458): alanine [extracellular region] + glycine [cytoplasm] <=> alanine [cytoplasm] + glycine [extracellular region]. Genes: SLC7A10 or SLC7A5 or SLC3A2
- (MAR12346): HCO3- [extracellular region] + 2-hydroxy-atorvastatin-acid / ortho-hydroxy-atorvastatin acid [cytoplasm] <=> HCO3- [cytoplasm] + 2-hydroxy-atorvastatin-acid / ortho-hydroxy-atorvastatin acid [extracellular region]. Genes: SLCO1B1 or SLCO2B1
- (MAR04844): adenosine [extracellular region] + inosine [cytoplasm] <=> adenosine [cytoplasm] + inosine [extracellular region]. Genes: FASN
- (MAR10743): H+ [extracellular region] + Alanyl-Histidyl-Alanine [extracellular region] <=> H+ [cytoplasm] + Alanyl-Histidyl-Alanine [cytoplasm]. Genes: SLC15A1 or SLC15A2
- (MAR00371): (9Z,12Z,15Z,18Z,21Z)-TPA [cytoplasm] + ATP [cytoplasm] + H2O [cytoplasm] => (9Z,12Z,15Z,18Z,21Z)-TPA [extracellular region] + ADP [cytoplasm] + H+ [cytoplasm] + Pi [cytoplasm]. Genes: ABCA1
- (MAR08515): L-lactate [extracellular region] + Na+ [extracellular region] => L-lactate [cytoplasm] + Na+ [cytoplasm]. Genes: SLC5A8
- (MAR08317): G00077 [Golgi apparatus] + UDP-galactose [Golgi apparatus] => H+ [cytoplasm] + iso-nLc8Cer [cytoplasm] + UDP [Golgi apparatus]. Genes: B3GNT3
- (MAR01661): ATP [cytoplasm] + H2O [cytoplasm] + PS-LD pool [extracellular region] => ADP [cytoplasm] + H+ [cytoplasm] + Pi [cytoplasm] + PS-LD pool [cytoplasm]. Genes: ATP10A or ATP8A1
- (MAR11690): 1-Dihomo-Linolenoylglycerophosphoethanolamine (20:3, Delta 8, 11, 14) [extracellular region] => 1-Dihomo-Linolenoylglycerophosphoethanolamine (20:3, Delta 8, 11, 14) [cytoplasm]
- (MAR12460): H+ [extracellular region] + allopurinol [extracellular region] => H+ [cytoplasm] + allopurinol [cytoplasm]. Genes: SLC28A3
- (MAR08536): tyramine-O-sulfate [cytoplasm] => tyramine-O-sulfate [extracellular region]
- (MAR05936): arginine [extracellular region] + threonine [cytoplasm] => arginine [cytoplasm] + threonine [extracellular region]. Genes: SLC7A9 and SLC3A1 and SLC7A6
- (MAR10968): H+ [extracellular region] + Tyrosyl-Tyrosine [extracellular region] <=> H+ [cytoplasm] + Tyrosyl-Tyrosine [cytoplasm]. Genes: SLC15A1 or SLC15A2
- (MAR07151): arginine [cytoplasm] + H+ [extracellular region] + leucine [extracellular region] => arginine [extracellular region] + H+ [cytoplasm] + leucine [cytoplasm]. Genes: (SLC3A2 and SLC7A7) or (SLC3A2 and SLC7A6)
- (MAR10173): 14,15-DiHETE [cytoplasm] + ATP [cytoplasm] + H2O [cytoplasm] => 14,15-DiHETE [extracellular region] + ADP [cytoplasm] + H+ [cytoplasm] + Pi [cytoplasm]
- (MAR11591): ATP [cytoplasm] + H2O [cytoplasm] + 1-Arachidonoyl-Glycero-3-Phosphocholine [cytoplasm] => ADP [cytoplasm] + H+ [cytoplasm] + Pi [cytoplasm] + 1-Arachidonoyl-Glycero-3-Phosphocholine [extracellular region]. Genes: ABCA1 or ABCB4 or ATP10A or ATP8B1 or ATP8B2
- (MAR09918): Na+ [cytoplasm] + palmitoleoyl-carnitine [cytoplasm] => Na+ [extracellular region] + palmitoleoyl-carnitine [extracellular region]. Genes: SLC22A5
- (MAR07694): H+ [Golgi apparatus] + K+ [cytoplasm] <=> H+ [cytoplasm] + K+ [Golgi apparatus]. Genes: SLC9A7 or SLC9A8
- (MAR07855): dITP [cytoplasm] <=> dITP [nucleus]
- (MAR06821): Suberic Acid [peroxisome] <=> Suberic Acid [cytoplasm]
- (MAR10371): Ca2+ [extracellular region] + H+ [cytoplasm] + homocarnosine [extracellular region] <=> Ca2+ [cytoplasm] + H+ [extracellular region] + homocarnosine [cytoplasm]
- (MAR07331): GMP [Golgi apparatus] <=> GMP [cytoplasm]
- (MAR04435): HCO3- [extracellular region] + histamine [cytoplasm] + S-glutathionyl-ethacrynic acid [extracellular region] <=> HCO3- [cytoplasm] + histamine [extracellular region] + S-glutathionyl-ethacrynic acid [cytoplasm]. Genes: SLCO1A2 and SLCO1B3
- (MAR06289): AKG [mitochondrion] + H+ [cytoplasm] + isocitrate [cytoplasm] => AKG [cytoplasm] + H+ [mitochondrion] + isocitrate [mitochondrion]. Genes: SLC25A1
- (MAR01937): pregnenolone [endoplasmic reticulum] <=> pregnenolone [cytoplasm]
- (MAR08639): DNA [cytoplasm] <=> DNA [nucleus]. Genes: AAAS and DDX19B and AHCTF1 and GLE1 and NDC1 and NUP107 and NUP133 and NUP153 and NUP155 and NUP160 and NUP188 and NUP205 and NUP214 and NUP35 and NUP37 and NUP42 and NUP43 and NUP50 and NUP54 and NUP58 and NUP62 and NUP85 and NUP88 and NUP93 and NUP98 and POM121 and NUP210 and RAE1 and RANBP2 and SEC13 and SEH1L and TPR
- (MAR02829): (9E)-octadecenoylcarnitine [cytoplasm] + L-carnitine [endoplasmic reticulum] => (9E)-octadecenoylcarnitine [endoplasmic reticulum] + L-carnitine [cytoplasm]. Genes: SLC22A5
- (MAR04811): ATP [cytoplasm] + docosanoyl-CoA [cytoplasm] + H2O [cytoplasm] => ADP [cytoplasm] + docosanoyl-CoA [peroxisome] + H+ [cytoplasm] + Pi [cytoplasm]. Genes: ABCD1 and ABCD2
- (MAR06491): 3-Hydroxyhexadecanoyl Coenzyme A [cytoplasm] <=> 3-Hydroxyhexadecanoyl Coenzyme A [mitochondrion]. Genes: DBI
- (MAR00182): decanoyl-CoA [cytoplasm] <=> decanoyl-CoA [mitochondrion]
- (MAR05089): valine [extracellular region] <=> valine [cytoplasm]. Genes: (SLC3A2 and SLC7A8) or SLC7A1 or SLC7A2 or SLC7A3 or SLC7A5 or SLC43A1 or SLC43A2 or SLC36A1 or SLC7A7
- (MAR10971): H+ [extracellular region] + Valyl-Histidyl-Asparagine [extracellular region] <=> H+ [cytoplasm] + Valyl-Histidyl-Asparagine [cytoplasm]. Genes: SLC15A1 or SLC15A2
- (MAR11693): 1-Palmitoylglycerophosphoethanolamine [extracellular region] => 1-Palmitoylglycerophosphoethanolamine [cytoplasm]
- (MAR11931): porphobilinogen [extracellular region] <=> porphobilinogen [cytoplasm]
- (MAR02554): leukotriene B5 [endoplasmic reticulum] <=> leukotriene B5 [cytoplasm]
- (MAR06238): GSH [extracellular region] + HCO3- [extracellular region] + prostaglandin G2 [cytoplasm] <=> GSH [cytoplasm] + HCO3- [cytoplasm] + prostaglandin G2 [extracellular region]. Genes: SLCO2A1
- (MAR11588): ATP [cytoplasm] + H2O [cytoplasm] + 2-Linoleoylglycerophosphocholine [cytoplasm] => ADP [cytoplasm] + H+ [cytoplasm] + Pi [cytoplasm] + 2-Linoleoylglycerophosphocholine [extracellular region]. Genes: ABCA1 or ABCB4 or ATP10A or ATP8B1 or ATP8B2
- (MAR02731): docosahexaenoylcarnitine [cytoplasm] + L-carnitine [mitochondrion] <=> docosahexaenoylcarnitine [mitochondrion] + L-carnitine [cytoplasm]. Genes: SLC25A29 or SLC22A1 or SLC25A20 or SLC22A4 or SLC22A9
- (MAR06628): retinol [extracellular region] => retinol [cytoplasm]. Genes: (RBP1 and RBP4 and STRA6) or (RBP2 and RBP4 and STRA6)
- (MAR11992/MAR11994): apoC2 [extracellular region] <=> apoC2 [cytoplasm]
- (MAR05442): ATP [cytoplasm] + GSH [cytoplasm] + H2O [cytoplasm] => ADP [cytoplasm] + GSH [extracellular region] + H+ [cytoplasm] + Pi [cytoplasm]. Genes: ABCC5
- (MAR12107): dihydroceramide pool [cytoplasm] => dihydroceramide pool [Golgi apparatus]
- (MAR07568): UDP-glucuronate [cytoplasm] + UDP-N-acetylglucosamine [cytoplasm] => 2 H+ [cytoplasm] + hyaluronan biosynthesis, precursor 1 [extracellular region] + 2 UDP [cytoplasm]. Genes: HAS1 or HAS2 or HAS3
- (MAR09402): kynurenine [extracellular region] + phenylalanine [cytoplasm] <=> kynurenine [cytoplasm] + phenylalanine [extracellular region]. Genes: SLC7A8
- (MAR07649): estradiol-17beta 3-glucuronide [endoplasmic reticulum] <=> estradiol-17beta 3-glucuronide [cytoplasm]. Genes: SLCO1A2 or SLCO1B3 or SLCO4A1 or SLCO1B1 or SLCO1C1
- (MAR08082): cGMP [cytoplasm] <=> cGMP [nucleus]
- (MAR01587): O-propanoylcarnitine [peroxisome] => O-propanoylcarnitine [cytoplasm]
- (MAR06369): deoxyinosine [cytoplasm] => deoxyinosine [extracellular region]. Genes: SLC29A1 or SLC29A2
- (MAR05626): glutamine [extracellular region] + Na+ [extracellular region] + proline [cytoplasm] => glutamine [cytoplasm] + Na+ [cytoplasm] + proline [extracellular region]. Genes: SLC7A5 or SLC7A6
- (MAR05482): alanine [extracellular region] + asparagine [cytoplasm] <=> alanine [cytoplasm] + asparagine [extracellular region]. Genes: SLC7A5
- (MAR11527): 3-Hydroxyisovaleric Acid [cytoplasm] => 3-Hydroxyisovaleric Acid [extracellular region]
- (MAR06303): H+ [cytoplasm] + histidine [cytoplasm] + lysine [mitochondrion] => H+ [mitochondrion] + histidine [mitochondrion] + lysine [cytoplasm]. Genes: SLC25A2
- (MAR05952): ornithine [extracellular region] + threonine [cytoplasm] => ornithine [cytoplasm] + threonine [extracellular region]. Genes: SLC7A9 and SLC3A1 and SLC7A6
- (MAR10032): prostaglandin A2 [cytoplasm] <=> prostaglandin A2 [mitochondrion]
- (MAR00100): benzoate [endoplasmic reticulum] <=> benzoate [cytoplasm]
- (MAR07966): androsterone-glucuronide [endoplasmic reticulum] <=> androsterone-glucuronide [cytoplasm]
- (MAR10002): 2-Hydroxyadipic Acid [extracellular region] <=> 2-Hydroxyadipic Acid [cytoplasm]
- (MAR00412): adrenic acid [extracellular region] => adrenic acid [cytoplasm]. Genes: CD36 or FABP4 or FABP5 or FABP6 or FABP7 or FABP9 or FABP3 or FABP2 or FABP1 or FABP12 or SLC27A1 or SLC27A4 or SLC27A6 or SLC27A3
- (MAR07790): FAD [peroxisome] <=> FAD [cytoplasm]
- (MAR09902): Na+ [extracellular region] + pyruvate [extracellular region] <=> Na+ [cytoplasm] + pyruvate [cytoplasm]. Genes: SLC5A8
- (MAR06100): GSH [extracellular region] + HCO3- [extracellular region] + reverse triiodthyronine [cytoplasm] <=> GSH [cytoplasm] + HCO3- [cytoplasm] + reverse triiodthyronine [extracellular region]. Genes: SLCO1A2 and SLCO1B3
- (MAR05522): isoleucine [extracellular region] + methionine [cytoplasm] <=> isoleucine [cytoplasm] + methionine [extracellular region]. Genes: SLC7A5
- (MAR02222): acetone [mitochondrion] => acetone [extracellular region]
- (MAR06296): cis-aconitate [cytoplasm] + H+ [cytoplasm] + oxalate [mitochondrion] => cis-aconitate [mitochondrion] + H+ [mitochondrion] + oxalate [cytoplasm]. Genes: SLC25A1
- (MAR00208): physeteric acid [extracellular region] => physeteric acid [cytoplasm]. Genes: CD36 or FABP4 or FABP5 or FABP6 or FABP7 or FABP9 or FABP3 or FABP2 or FABP1 or FABP12 or SLC27A1 or SLC27A4 or SLC27A6 or SLC27A3
- (MAR11510): Tiglyl Glycine [mitochondrion] => Tiglyl Glycine [cytoplasm]
- (MAR05651): methionine [extracellular region] + Na+ [extracellular region] + tryptophan [cytoplasm] => methionine [cytoplasm] + Na+ [cytoplasm] + tryptophan [extracellular region]. Genes: SLC7A5 or SLC7A6
- (MAR11998/MAR12000): apoE [extracellular region] <=> apoE [cytoplasm]
- (MAR06257): reverse triiodthyronine [extracellular region] <=> reverse triiodthyronine [cytoplasm]. Genes: SLCO4A1 or SLCO1B1 or SLCO1C1
- (MAR04743): 5-aminolevulinate [cytoplasm] <=> 5-aminolevulinate [mitochondrion]
- (MAR00224): ATP [cytoplasm] + H2O [cytoplasm] + palmitate [cytoplasm] => ADP [cytoplasm] + H+ [cytoplasm] + palmitate [extracellular region] + Pi [cytoplasm]. Genes: ABCA1
- (MAR00215): ATP [cytoplasm] + H2O [cytoplasm] + pentadecylic acid [cytoplasm] => ADP [cytoplasm] + H+ [cytoplasm] + pentadecylic acid [extracellular region] + Pi [cytoplasm]. Genes: ABCA1
- (MAR06180): HCO3- [extracellular region] + prostaglandin C2 [cytoplasm] + S-glutathionyl-ethacrynic acid [extracellular region] <=> HCO3- [cytoplasm] + prostaglandin C2 [extracellular region] + S-glutathionyl-ethacrynic acid [cytoplasm]. Genes: SLCO1B1
- (MAR12841): ATP [cytoplasm] + H2O [cytoplasm] + simvastatin lactone form [cytoplasm] => ADP [cytoplasm] + H+ [cytoplasm] + Pi [cytoplasm] + simvastatin lactone form [extracellular region]. Genes: ABCB1
- (MAR09002): trans-4-hydroxy-L-proline [extracellular region] <=> trans-4-hydroxy-L-proline [mitochondrion]
- (MAR13026): 2-hydroxy-atorvastatin-acid / ortho-hydroxy-atorvastatin acid [endoplasmic reticulum] <=> 2-hydroxy-atorvastatin-acid / ortho-hydroxy-atorvastatin acid [cytoplasm]
- (MAR10979): H+ [extracellular region] + Valyl-Valine [extracellular region] <=> H+ [cytoplasm] + Valyl-Valine [cytoplasm]. Genes: SLC15A1 or SLC15A2
- (MAR01466): inosine [lysosome] <=> inosine [cytoplasm]. Genes: SLC29A3
- (MAR08339): VI3NeuAc-nLc6Cer [extracellular region] <=> VI3NeuAc-nLc6Cer [cytoplasm]
- (MAR11859): 2-hydroxyestrone [cytoplasm] + ATP [cytoplasm] + H2O [cytoplasm] => 2-hydroxyestrone [extracellular region] + ADP [cytoplasm] + H+ [cytoplasm] + Pi [cytoplasm]
- (MAR01874): ATP [cytoplasm] + glycochenodeoxycholate [cytoplasm] + H2O [cytoplasm] => ADP [cytoplasm] + glycochenodeoxycholate [extracellular region] + H+ [cytoplasm] + Pi [cytoplasm]. Genes: ABCB11 or ABCC3 or ABCC4 or SLC51A or SLC51B
- (MAR02040): estrone [lysosome] <=> estrone [cytoplasm]
- (MAR06239): GSH [extracellular region] + HCO3- [extracellular region] + prostaglandin H2 [cytoplasm] <=> GSH [cytoplasm] + HCO3- [cytoplasm] + prostaglandin H2 [extracellular region]. Genes: SLCO2A1
- (MAR00095): biotin [extracellular region] + H+ [cytoplasm] => biotin [cytoplasm] + H+ [extracellular region]. Genes: SLC19A3
- (MAR00304): mead acid [extracellular region] => mead acid [cytoplasm]. Genes: CD36 or FABP4 or FABP5 or FABP6 or FABP7 or FABP9 or FABP3 or FABP2 or FABP1 or FABP12 or SLC27A1 or SLC27A4 or SLC27A6 or SLC27A3
- (MAR08597): (-)-trans-carveol [extracellular region] <=> (-)-trans-carveol [cytoplasm]
- (MAR07191/MAR09057): pantothenate [extracellular region] <=> pantothenate [cytoplasm]
- (MAR01858): cholest-5-ene-3beta,7alpha,27-triol [endoplasmic reticulum] <=> cholest-5-ene-3beta,7alpha,27-triol [cytoplasm]
- (MAR10018): 5(S)-HETE [cytoplasm] + ATP [cytoplasm] + H2O [cytoplasm] => 5(S)-HETE [extracellular region] + ADP [cytoplasm] + H+ [cytoplasm] + Pi [cytoplasm]
- (MAR04972): citrate [cytoplasm] + isocitrate [mitochondrion] <=> citrate [mitochondrion] + isocitrate [cytoplasm]. Genes: SLC25A1
- (MAR05533): phenylalanine [extracellular region] + tyrosine [cytoplasm] <=> phenylalanine [cytoplasm] + tyrosine [extracellular region]. Genes: SLC7A5 or ABCA1
- (MAR02793): L-carnitine [endoplasmic reticulum] + tetradecenoylcarnitine(5) [cytoplasm] <=> L-carnitine [cytoplasm] + tetradecenoylcarnitine(5) [endoplasmic reticulum]. Genes: SLC22A5
- (MAR06306): citrulline [mitochondrion] + H+ [mitochondrial membrane] + lysine [cytoplasm] => citrulline [cytoplasm] + H+ [mitochondrion] + lysine [mitochondrion]. Genes: SLC25A2
- (MAR03029): L-carnitine [peroxisome] + O-acetylcarnitine [cytoplasm] <=> L-carnitine [cytoplasm] + O-acetylcarnitine [peroxisome]. Genes: CRAT
- (MAR05748): Na+ [extracellular region] + proline [extracellular region] + valine [cytoplasm] => Na+ [cytoplasm] + proline [cytoplasm] + valine [extracellular region]. Genes: SLC7A6
- (MAR09970): 3-(3-Hydroxy-Phenyl)Propionate Hydroxy Derivative Glucuronide [extracellular region] <=> 3-(3-Hydroxy-Phenyl)Propionate Hydroxy Derivative Glucuronide [cytoplasm]
- (MAR06342): ADP [mitochondrion] + dGTP [cytoplasm] => ADP [cytoplasm] + dGTP [mitochondrion]. Genes: SLC25A19
- (MAR05695): Na+ [extracellular region] + serine [cytoplasm] + tyrosine [extracellular region] => Na+ [cytoplasm] + serine [extracellular region] + tyrosine [cytoplasm]. Genes: SLC7A6
- (MAR05249): SM pool [lysosome] => SM pool [endoplasmic reticulum]
- (MAR08408): H2O2 [extracellular region] <=> H2O2 [cytoplasm]
- (MAR08853): 3 Na+ [extracellular region] + thiosulfate [extracellular region] => 3 Na+ [cytoplasm] + thiosulfate [cytoplasm]. Genes: SLC13A1
- (MAR04433): glutathionyl-leukotriene C4 [extracellular region] + HCO3- [extracellular region] + histamine [cytoplasm] <=> glutathionyl-leukotriene C4 [cytoplasm] + HCO3- [cytoplasm] + histamine [extracellular region]. Genes: SLCO1A2 and SLCO1B3
- (MAR05864): Na+ [extracellular region] + ornithine [cytoplasm] + tyrosine [extracellular region] => Na+ [cytoplasm] + ornithine [extracellular region] + tyrosine [cytoplasm]. Genes: SLC7A6
- (MAR05706): isoleucine [cytoplasm] + Na+ [extracellular region] + tyrosine [extracellular region] => isoleucine [extracellular region] + Na+ [cytoplasm] + tyrosine [cytoplasm]. Genes: SLC7A6
- (MAR01905): acetylcholine [extracellular region] + HCO3- [cytoplasm] + S-glutathionyl-2-4-dinitrobenzene [cytoplasm] <=> acetylcholine [cytoplasm] + HCO3- [extracellular region] + S-glutathionyl-2-4-dinitrobenzene [extracellular region]. Genes: SLC7A9 or SLCO1A2 or SLCO1B3
- (MAR10906): H+ [extracellular region] + Prolyl-Tryptophanyl-Lysine [extracellular region] <=> H+ [cytoplasm] + Prolyl-Tryptophanyl-Lysine [cytoplasm]. Genes: SLC15A1 or SLC15A2
- (MAR10879): H+ [extracellular region] + Phenylalanyl-Leucyl-Aspartate [extracellular region] <=> H+ [cytoplasm] + Phenylalanyl-Leucyl-Aspartate [cytoplasm]. Genes: SLC15A1 or SLC15A2
- (MAR06066): GSH [extracellular region] + HCO3- [extracellular region] + sulfoglycolithocholate [cytoplasm] <=> GSH [cytoplasm] + HCO3- [cytoplasm] + sulfoglycolithocholate [extracellular region]. Genes: SLCO1A2 and SLCO1B3
- (MAR11270): palmitoleoyl-carnitine [extracellular region] <=> palmitoleoyl-carnitine [cytoplasm]
- (MAR05934): arginine [extracellular region] + asparagine [cytoplasm] => arginine [cytoplasm] + asparagine [extracellular region]. Genes: SLC7A9 and SLC3A1 and SLC7A6
- (MAR11633/MAR11703): Sm (D18:1/16:0), Sphingomyelin [extracellular region] <=> Sm (D18:1/16:0), Sphingomyelin [cytoplasm]
- (MAR05211): apoE [cytoplasm] => apoE [endoplasmic reticulum]
- (MAR02384): 2 Na+ [extracellular region] + Chenodeoxycholate [extracellular region] => 2 Na+ [cytoplasm] + Chenodeoxycholate [cytoplasm]. Genes: SLC10A1
- (MAR10876): H+ [extracellular region] + Phenylalanyl-Aspartate [extracellular region] <=> H+ [cytoplasm] + Phenylalanyl-Aspartate [cytoplasm]. Genes: SLC15A1 or SLC15A2
- (MAR05711): cysteine [extracellular region] + methionine [cytoplasm] + Na+ [extracellular region] => cysteine [cytoplasm] + methionine [extracellular region] + Na+ [cytoplasm]. Genes: SLC7A6
- (MAR09839): sn-glycerol-3-phosphate [extracellular region] <=> sn-glycerol-3-phosphate [cytoplasm]
- (MAR08361): choline [cytoplasm] <=> choline [nucleus]
- (MAR06128): HCO3- [extracellular region] + leukotriene C4 [cytoplasm] + S-glutathionyl-ethacrynic acid [extracellular region] <=> HCO3- [cytoplasm] + leukotriene C4 [extracellular region] + S-glutathionyl-ethacrynic acid [cytoplasm]. Genes: SLCO1B1
- (MAR05092): isoleucine [extracellular region] <=> isoleucine [cytoplasm]. Genes: (SLC3A2 and SLC7A8) or SLC7A1 or SLC7A2 or SLC7A3 or SLC7A5 or SLC43A1 or SLC43A2 or SLC36A1 or SLC7A7
- (MAR05737): glycine [cytoplasm] + Na+ [extracellular region] + proline [extracellular region] => glycine [extracellular region] + Na+ [cytoplasm] + proline [cytoplasm]. Genes: SLC7A6
- (MAR12450): 7-alpha-OH-gliclazide [extracellular region] <=> 7-alpha-OH-gliclazide [cytoplasm]
- (MAR10175): cortisone [endoplasmic reticulum] <=> cortisone [cytoplasm]
- (MAR11346): H+ [extracellular region] + lipoamide [extracellular region] <=> H+ [cytoplasm] + lipoamide [cytoplasm]
- (MAR07844): dADP [mitochondrion] + dCTP [cytoplasm] => dADP [cytoplasm] + dCTP [mitochondrion]. Genes: SLC25A19
- (MAR06213): HCO3- [extracellular region] + prostaglandin I2 [cytoplasm] + S-glutathionyl-ethacrynic acid [extracellular region] <=> HCO3- [cytoplasm] + prostaglandin I2 [extracellular region] + S-glutathionyl-ethacrynic acid [cytoplasm]. Genes: SLCO1B1
- (MAR08895): GP1calpha [Golgi apparatus] <=> GP1calpha [cytoplasm]
- (MAR12553): ATP [cytoplasm] + H2O [cytoplasm] + cyclosporine-sulphate [cytoplasm] => ADP [cytoplasm] + H+ [cytoplasm] + Pi [cytoplasm] + cyclosporine-sulphate [extracellular region]
- (MAR05790): cysteine [cytoplasm] + Na+ [extracellular region] + threonine [extracellular region] => cysteine [extracellular region] + Na+ [cytoplasm] + threonine [cytoplasm]. Genes: SLC7A6 or SLC1A5 or SLC1A4
- (MAR00416): (9Z,12Z,15Z,18Z)-TTA [extracellular region] => (9Z,12Z,15Z,18Z)-TTA [cytoplasm]. Genes: CD36 or FABP4 or FABP5 or FABP6 or FABP7 or FABP9 or FABP3 or FABP2 or FABP1 or FABP12 or SLC27A1 or SLC27A4 or SLC27A6 or SLC27A3
- (MAR05062): tyrosine [lysosome] => tyrosine [cytoplasm]. Genes: SLC36A1 or OCA2
- (MAR01588): O-propanoylcarnitine [cytoplasm] <=> O-propanoylcarnitine [mitochondrion]. Genes: SLC25A20
- (MAR00336): nervonic acid [extracellular region] => nervonic acid [cytoplasm]. Genes: CD36 or FABP4 or FABP5 or FABP6 or FABP7 or FABP9 or FABP3 or FABP2 or FABP1 or FABP12 or SLC27A1 or SLC27A4 or SLC27A6 or SLC27A3
- (MAR12097): phosphocholine [cytoplasm] <=> phosphocholine [nucleus]
- (MAR06917): H+ [extracellular region] + Glycylsarcosine [extracellular region] => H+ [cytoplasm] + Glycylsarcosine [cytoplasm]. Genes: SLC15A1
- (MAR05824): isoleucine [extracellular region] + Na+ [extracellular region] + valine [cytoplasm] => isoleucine [cytoplasm] + Na+ [cytoplasm] + valine [extracellular region]. Genes: SLC7A6
- (MAR05225): STAR [mitochondrion] => STAR [cytoplasm]
- (MAR00343): ATP [cytoplasm] + cerotic acid [cytoplasm] + H2O [cytoplasm] => ADP [cytoplasm] + cerotic acid [extracellular region] + H+ [cytoplasm] + Pi [cytoplasm]. Genes: ABCA1
- (MAR09894): ATP [cytoplasm] + CoA [cytoplasm] + lignocerate [extracellular region] => AMP [cytoplasm] + PPi [cytoplasm] + tetracosanoyl-CoA [cytoplasm]. Genes: SLC27A1 or SLC27A2
- (MAR06112): HCO3- [extracellular region] + S-glutathionyl-2-4-dinitrobenzene [extracellular region] + thyroxine [cytoplasm] <=> HCO3- [cytoplasm] + S-glutathionyl-2-4-dinitrobenzene [cytoplasm] + thyroxine [extracellular region]. Genes: SLCO1A2 and SLCO1B3
- (MAR01911): ATP [cytoplasm] + cholesterol [cytoplasm] + H2O [cytoplasm] => ADP [cytoplasm] + cholesterol [extracellular region] + H+ [cytoplasm] + Pi [cytoplasm]. Genes: ABCA1 or ABCG1 or (ABCG5 and ABCG8)
- (MAR04953): beta-alanine [cytoplasm] <=> beta-alanine [mitochondrion]
- (MAR07184): sialyl-Tn antigen [extracellular region] <=> sialyl-Tn antigen [cytoplasm]
- (MAR05710): cysteine [extracellular region] + Na+ [extracellular region] + serine [cytoplasm] => cysteine [cytoplasm] + Na+ [cytoplasm] + serine [extracellular region]. Genes: SLC7A6 or SLC1A5 or SLC1A4

Group: transport reactions (part 11 of 19)
